A KEGG organism pathway
Organism: Mycoplasma aquilae (Prokaryotes > Bacteria > Mycoplasmatota > Mycoplasma)
Genes are placed on KEGG's reference pathway by orthology. The organism may not use every step.
Only part of this genome's gene assignments is listed here.

## Genes
ligA (ACM0IS_00315): DNA ligase (NAD+) [K01972; EC 6.5.1.2]
mutM (ACM0IS_02630): formamidopyrimidine-DNA glycosylase [K10563; EC 3.2.2.23, 4.2.99.18]

Name of this pathway: Base excision repair - Mycoplasma aquilae
KEGG pathway maql03410
Class: Genetic Information Processing > Replication and repair
